One subsystem of EMBL GEMs Pseudoalteromonas prydzensis DSM 14232, a genome-scale metabolic model of Pseudoalteromonas prydzensis DSM 14232: 36 reactions and 39 genes.
The model file names no subsystems; reactions are grouped by the subsystem or pathway that their identifiers have in BiGG, VMH, KEGG or MetaCyc, so a group may be only a fragment of its pathway.

- N2-Acetyl-L-ornithine + H2O => Acetate + Ornithine in the cytosol. Acetylornithine deacetylase (EC 3.5.1.16), encoded by WP_064667981.1.
- Carbamoyl phosphate + Ornithine <=> L-Citrulline + H+ + Phosphate in the cytosol. Ornithine carbamoyltransferase (EC 2.1.3.3), encoded by WP_064667978.1.
- L-Aspartate + ATP + L-Citrulline => AMP + N(omega)-(L-Arginino)succinate + H+ + Diphosphate in the cytosol. Argininosuccinate synthase (EC 6.3.4.5), encoded by WP_064667976.1 or WP_064667977.1.
- N(omega)-(L-Arginino)succinate <=> L-Arginine + Fumarate in the cytosol. Argininosuccinate lyase (EC 4.3.2.1), encoded by WP_064667976.1.
- L-Arginine + H+ => Agmatine + CO2 in the cytosol. Arginine decarboxylase (EC 4.1.1.19), encoded by WP_064668055.1 or WP_064668502.1 or WP_064668778.1.
- Agmatine + H2O => Putrescine + Urea in the cytosol. Agmatinase (EC 3.5.3.11), encoded by WP_064665316.1 or WP_064668054.1.
- S-Adenosylmethioninamine + Putrescine => 5-Methylthioadenosine + H+ + Spermidine in the cytosol. Spermidine synthase (EC 2.5.1.16), encoded by WP_064668503.1 or WP_064668661.1.
- 5-Methylthioadenosine + H2O => 5-Methylthio-D-ribose + Adenine in the cytosol. Methylthioadenosine nucleosidase (EC 3.2.2.9), encoded by WP_064666410.1.
- 5-Methylthio-D-ribose + ATP => ADP + H+ + 5-Methylthio-5-deoxy-D-ribose 1-phosphate in the cytosol. 5-methylthioribose kinase (EC 2.7.1.100), encoded by WP_064666791.1.
- 5-Methylthio-5-deoxy-D-ribose 1-phosphate <=> 5-Methylthio-5-deoxy-D-ribulose 1-phosphate in the cytosol. 5-methylthioribose-1-phosphate isomerase (EC 5.3.1.23), encoded by WP_064666792.1.
- 5-Methylthio-5-deoxy-D-ribulose 1-phosphate => H2O + 2,3-diketo-5-methylthio-1-phosphopentane in the cytosol. 5-Methylthio-5-deoxy-D-ribulose 1-phosphate dehydratase (EC 4.2.1.109), no gene assigned.
- 3 H2O + 2,3-diketo-5-methylthio-1-phosphopentane => Formate + 6 H+ + Phosphate + 2-keto-4-methylthiobutyrate in the cytosol. 2 3 diketo 5 methylthio 1 phosphopentane degradation reaction, no gene assigned.
- L-Arginine + Succinyl-CoA => Coenzyme A + H+ + N2-Succinyl-L-arginine in the cytosol. Arginine succinyltransferase (EC 2.3.1.109), encoded by WP_064668213.1.
- 2 H+ + 2 H2O + N2-Succinyl-L-arginine => CO2 + 2 Ammonium + N2-Succinyl-L-ornithine in the cytosol. Succinylarginine dihydrolase (EC 3.5.3.23), encoded by WP_064664631.1 or WP_064668214.1.
- 2-Oxoglutarate + N2-Succinyl-L-ornithine => L-Glutamate + N2-Succinyl-L-glutamate 5-semialdehyde in the cytosol. Succinylornithine transaminase (EC 2.6.1.81), encoded by WP_064664631.1 or WP_064665019.1 or WP_064668214.1.
- Acetyl-CoA + L-Glutamate => N-Acetyl-L-glutamate + Coenzyme A + H+ in the cytosol. N-acetylglutamate synthase (EC 2.3.1.1), encoded by WP_064666157.1.
- N-Acetyl-L-glutamate + ATP => N-Acetyl-L-glutamyl 5-phosphate + ADP in the cytosol. Acetylglutamate kinase (EC 2.7.2.8), encoded by WP_064667979.1.
- N-Acetyl-L-glutamate 5-semialdehyde + Nicotinamide adenine dinucleotide phosphate + Phosphate <=> N-Acetyl-L-glutamyl 5-phosphate + H+ + Nicotinamide adenine dinucleotide phosphate - reduced in the cytosol. N-acetyl-g-glutamyl-phosphate reductase (EC 1.2.1.38), encoded by WP_064667980.1.
- N2-Acetyl-L-ornithine + 2-Oxoglutarate <=> N-Acetyl-L-glutamate 5-semialdehyde + L-Glutamate in the cytosol. Acetylornithine transaminase (EC 2.6.1.11), encoded by WP_064665019.1 or WP_064668214.1.
- N-Acetyl-L-glutamate 5-semialdehyde + H2O => Acetate + L-Glutamate 5-semialdehyde in the cytosol. N-acetylornithine deacetylase, encoded by WP_064667981.1.
- L-Glutamate 5-semialdehyde => 1-Pyrroline-5-carboxylate + H+ + H2O in the cytosol. L-glutamate 5-semialdehyde dehydratase (spontaneous), spontaneous (no gene).
- 1-Pyrroline-5-carboxylate + 2 H2O + Nicotinamide adenine dinucleotide => L-Glutamate + H+ + Nicotinamide adenine dinucleotide - reduced in the cytosol. 1-pyrroline-5-carboxylate dehydrogenase (EC 1.5.1.12), encoded by WP_064667947.1.
- ATP + L-Glutamate => ADP + L-Glutamate 5-phosphate in the cytosol. Glutamate 5-kinase (EC 2.7.2.11), encoded by WP_064665531.1 or WP_064668190.1.
- L-Glutamate 5-phosphate + H+ + Nicotinamide adenine dinucleotide phosphate - reduced => L-Glutamate 5-semialdehyde + Nicotinamide adenine dinucleotide phosphate + Phosphate in the cytosol. Glutamate-5-semialdehyde dehydrogenase (EC 1.2.1.41), encoded by WP_064668189.1.
- 1-Pyrroline-5-carboxylate + 2 H+ + Nicotinamide adenine dinucleotide phosphate - reduced => Nicotinamide adenine dinucleotide phosphate + L-Proline in the cytosol. Pyrroline-5-carboxylate reductase (EC 1.5.1.2), encoded by WP_064667185.1.
- Flavin adenine dinucleotide oxidized + L-Proline => 1-Pyrroline-5-carboxylate + Flavin adenine dinucleotide reduced + H+ in the cytosol. Proline dehydrogenase (EC 1.5.99.8), encoded by WP_064667947.1.
- H2O + Nicotinamide adenine dinucleotide + N2-Succinyl-L-glutamate 5-semialdehyde => 2 H+ + Nicotinamide adenine dinucleotide - reduced + N2-Succinyl-L-glutamate in the cytosol. Succinylglutamic semialdehyde dehydrogenase (EC 1.2.1.71), encoded by WP_064668212.1.
- H2O + N2-Succinyl-L-glutamate => L-Glutamate + Succinate in the cytosol. Succinylglutamate desuccinylase (EC 3.5.1.96), encoded by WP_064666165.1.
- Ornithine => Ammonium + L-Proline in the cytosol. Ornithine cyclodeaminase (EC 4.3.1.12), encoded by WP_064665326.1.
- H+ + Ornithine => CO2 + Putrescine in the cytosol. Ornithine Decarboxylase (EC 4.1.1.17), encoded by WP_064668778.1.
- S-Adenosyl-L-methionine + H+ => S-Adenosylmethioninamine + CO2 in the cytosol. Adenosylmethionine decarboxylase (EC 4.1.1.50), encoded by WP_064668209.1.
- H2O + L-Prolinylglycine => Glycine + L-Proline in the cytosol. Aminopeptidase (pro-gly), encoded by WP_064665513.1 or WP_064666127.1 or WP_064667213.1.
- L-Arginine + H+ => Agmatine + CO2 in the periplasm. Arginine decarboxylase (EC 4.1.1.19), encoded by WP_064668055.1.
- 2 ATP + L-Glutamine + H2O + Bicarbonate => 2 ADP + Carbamoyl phosphate + L-Glutamate + 2 H+ + Phosphate in the cytosol. Carbamoyl-phosphate synthase (glutamine-hydrolysing) (EC 6.3.5.5), encoded by WP_016708672.1 or WP_064667005.1 or WP_064667006.1 or (WP_064667005.1 and WP_064667006.1).
- H2O + Nicotinamide adenine dinucleotide + Succinic semialdehyde => 2 H+ + Nicotinamide adenine dinucleotide - reduced + Succinate in the cytosol. Succinate-semialdehyde dehydrogenase (NAD) (EC 1.2.1.24), encoded by WP_064667241.1 or WP_064668136.1.
- H2O + Nicotinamide adenine dinucleotide phosphate + Succinic semialdehyde => 2 H+ + Nicotinamide adenine dinucleotide phosphate - reduced + Succinate in the cytosol. Succinate-semialdehyde dehydrogenase (NADP) (EC 1.2.1.79), encoded by WP_064664537.1 or WP_064667241.1 or WP_064668136.1.

Genes: WP_064667979.1, WP_064666157.1, WP_064667981.1, WP_064665019.1, WP_064668214.1, WP_064668209.1, WP_064665316.1, WP_064668054.1, WP_064667980.1, WP_064665513.1, WP_064666127.1, WP_064667213.1, WP_064668055.1, WP_064668502.1, WP_064668778.1, WP_064667976.1, WP_064667977.1, WP_064668213.1, WP_016708672.1, WP_064667005.1, WP_064667006.1, WP_064668189.1, WP_064665531.1, WP_064668190.1, WP_064666410.1, WP_064666792.1, WP_064666791.1, WP_064667978.1, WP_064665326.1, WP_064667947.1, WP_064667185.1, WP_064664631.1, WP_064666165.1, WP_064668212.1, WP_064668503.1, WP_064668661.1, WP_064667241.1, WP_064668136.1, WP_064664537.1

Subsystem: Arginine and proline metabolism